Tetrahydrobiopterin biosynthesis in Prolemur simus

Class: Cofactor biosynthesis. Proteins placed by automatic annotation (unreviewed entries).

Sub-pathway: tetrahydrobiopterin from 7,8-dihydroneopterin triphosphate
Step 1 of 3: 6-pyruvoyltetrahydropterin synthase (EC 4.2.3.12). Genes: PTS (A0A8C9A9Y6)
  7,8-dihydroneopterin 3'-triphosphate = 6-pyruvoyl-5,6,7,8-tetrahydropterin + triphosphate + H(+) [RHEA:22048]
